CTP biosynthesis via de novo pathway in Suicoccus acidiformans

Class: Pyrimidine metabolism. Proteins placed by automatic annotation (unreviewed entries).

Sub-pathway: UDP from UMP (UMPK route)
Step 1 of 1: UMP kinase (EC 2.7.4.22). Genes: pyrH (CL176_05310, A0A347WK55)
  UMP + ATP = UDP + ADP [RHEA:24400]
